Glycogen metabolism in Sphaerotilus hippei

Class: Glycan biosynthesis. Proteins placed by automatic annotation (unreviewed entries).

Other members. Genes: C7444_106212 (A0A318H5Q8)
